GDP-alpha-D-mannose biosynthesis in Tuber melanosporum Mel28

Class: Nucleotide-sugar biosynthesis. Proteins placed by automatic annotation (unreviewed entries).

Sub-pathway: alpha-D-mannose 1-phosphate from D-fructose 6-phosphate
Step 1 of 2: mannose-6-phosphate isomerase (EC 5.3.1.8). Genes: GSTUM_00005420001 (D5GB30)
  D-mannose 6-phosphate = D-fructose 6-phosphate [RHEA:12356]
Step 2 of 2: phosphomannomutase (EC 5.4.2.8). Genes: GSTUM_00009989001 (D5GL47)
  alpha-D-mannose 1-phosphate = D-mannose 6-phosphate [RHEA:11140]

Sub-pathway: GDP-alpha-D-mannose from alpha-D-mannose 1-phosphate (GTP route)
Step 1 of 1: mannose-1-phosphate guanylyltransferase (EC 2.7.7.13). Genes: GSTUM_00008894001 (D5GJ95), GSTUM_00008935001 (D5GJC2)
  alpha-D-mannose 1-phosphate + GTP + H(+) = GDP-alpha-D-mannose + diphosphate [RHEA:15229]
